phaeogem Chrysoparadoxa australica: 2-oxoisovalerate decarboxylation to isobutanoyl-CoA
Organism: Chrysoparadoxa australica
3 reactions and 15 genes.

1. 2-methylpropanoyl-CoA:enzyme-6-N-(dihydrolipoyl)lysine S-(2-methylpropanoyl)transferase (2.3.1.168-RXN)
   isobutanoyl-CoA + an [apo BCAA dehydrogenase E2 protein] N6-dihydrolipoyl-L-lysine <=> an [apo BCAA dehydrogenase E2 protein] N6-S-[2-methylpropanoyl]dihydrolipoyl-L-lysine + CoA  (cytosol)
   Genes: (C_australica_Contig_3215_1_1) or (C_australica_Contig_780_2_4) or (C_australica_Contig_780_2_4 and C_australica_Contig_3215_1_1)

2. 2-keto-isovalerate dehydrogenase (lipoamide) (1.2.4.4-RXN)
   3-methyl-2-oxobutanoate + a [BCAA dehydrogenase E2 protein] N6-lipoyl-L-lysine + H+ <=> an [apo BCAA dehydrogenase E2 protein] N6-S-[2-methylpropanoyl]dihydrolipoyl-L-lysine + CO2  (cytosol)
   Genes: (C_australica_Contig_1488_2_1) or (C_australica_Contig_49_20_6) or (C_australica_Contig_729_2_1) or (C_australica_Contig_14797_1_1) or (C_australica_Contig_9250_1_1) or (C_australica_Contig_2314_1_1)

3. RXN-7719
   an [apo BCAA dehydrogenase E2 protein] N6-dihydrolipoyl-L-lysine + NAD+ <=> a [BCAA dehydrogenase E2 protein] N6-lipoyl-L-lysine + NADH + H+  (cytosol)
   Genes: (C_australica_Contig_540_3_2) or (C_australica_Contig_8331_1_1 and C_australica_Contig_4668_1_1 and C_australica_Contig_7452_1_1 and C_australica_Contig_7840_1_1) or (C_australica_Contig_4668_1_1 and C_australica_Contig_7840_1_1 and C_australica_Contig_7452_1_1 and C_australica_Contig_8331_1_1 and C_australica_Contig_312_15_1) or (C_australica_Contig_8331_1_1) or (C_australica_Contig_7840_1_1 and C_australica_Contig_4668_1_1) or (C_australica_Contig_7452_1_1) or (C_australica_Contig_5_7_5)

Genes: C_australica_Contig_1488_2_1, C_australica_Contig_49_20_6, C_australica_Contig_729_2_1, C_australica_Contig_14797_1_1, C_australica_Contig_9250_1_1, C_australica_Contig_2314_1_1, C_australica_Contig_3215_1_1, C_australica_Contig_780_2_4, C_australica_Contig_540_3_2, C_australica_Contig_8331_1_1, C_australica_Contig_4668_1_1, C_australica_Contig_7452_1_1, C_australica_Contig_7840_1_1, C_australica_Contig_312_15_1, C_australica_Contig_5_7_5